Pathway: Oxidative phosphorylation - Moraxella ovis
KEGG pathway moi00190
Organism: Moraxella ovis (Prokaryotes > Bacteria > other Gammaproteobacteria > Moraxella)
Projected from a reference pathway through KEGG orthologs, so not all of it need apply to this organism.
Class: Metabolism > Energy metabolism

[Reactions]
* Succinate + Quinone => Fumarate + Hydroquinone. Quinone + Succinate <=> Hydroquinone + Fumarate (R02164, EC 1.3.5.1). Catalysed by succinate dehydrogenase flavoprotein subunit: MOVS_00290; succinate dehydrogenase iron-sulfur subunit: sdhB (MOVS_00295); succinate dehydrogenase cytochrome b subunit: MOVS_00280; succinate dehydrogenase membrane anchor subunit: MOVS_00285.
* Ubiquinone + NADH + H+ => Ubiquinol + NAD+. Ubiquinone + NADH + H+ + 4 H+ <=> Ubiquinol + NAD+ + 4 H+ (R11945, EC 7.1.1.2). Catalysed by NADH-quinone oxidoreductase subunit B: MOVS_07090; NADH-quinone oxidoreductase subunit E: MOVS_07045; NADH-quinone oxidoreductase subunit F: MOVS_07040; NADH-quinone oxidoreductase subunit G: MOVS_07035; NADH-quinone oxidoreductase subunit H: MOVS_07030; NADH-quinone oxidoreductase subunit I: MOVS_07025; NADH-quinone oxidoreductase subunit K: MOVS_07015; NADH-quinone oxidoreductase subunit L: MOVS_07010; NADH-quinone oxidoreductase subunit N: MOVS_07000; NADH-quinone oxidoreductase subunit C/D: MOVS_07075.

[Other genes on the map]
* MOVS_07095: NADH-quinone oxidoreductase subunit
* MOVS_03735: iron-sulfur protein [K00411; EC 7.1.1.8]
* MOVS_03730: cytochrome
* MOVS_03725: cytochrome

[Modules complete in this genome]
* Cytochrome c oxidase, cbb3-type (M00156)
* Cytochrome bd ubiquinol oxidase (M00153)
* Succinate dehydrogenase, prokaryotes (M00149)
* Cytochrome bc1 complex respiratory unit (M00151)
* F-type ATPase, prokaryotes and chloroplasts (M00157)
